Carbohydrate-active enzymes of one genome, by CAZy family (locus or protein name [GenBank protein]).
Glycoside Hydrolases (GH) in 11 proteins; GlycosylTransferases (GT) in 40 proteins; Carbohydrate Esterases (CE) in 5 proteins; Carbohydrate-Binding Modules (CBM) in 17 proteins

GH3 (1): Desdi_0879 [AGA68402.1]
GH18 (2): Desdi_0040 [AGA67613.1]; Desdi_3224 [AGA70618.1]
GH23 (2): Desdi_1607 [AGA69099.1]; Desdi_2842 [AGA70254.1]
GT2 (14): Desdi_1640 [AGA69129.1]; Desdi_0046 [AGA67619.1]; Desdi_0109 [AGA67677.1]; Desdi_0659 [AGA68188.1]; Desdi_0838 [AGA68362.1]; Desdi_1482 [AGA68977.1]; Desdi_1487 [AGA68982.1]; Desdi_2367 [AGA69791.1]; Desdi_2888 [AGA70300.1]; Desdi_2891 [AGA70303.1]; Desdi_2902 [AGA70314.1]; Desdi_2975 [AGA70382.1]; Desdi_3186 [AGA70580.1]; Desdi_2893 [AGA70305.1]
GT2+GT2 (2): Desdi_1543 [AGA69036.1]; Desdi_1492 [AGA68986.1]
GT4 (7): Desdi_0612 [AGA68142.1]; Desdi_2889 [AGA70301.1]; Desdi_2890 [AGA70302.1]; Desdi_3215 [AGA70609.1]; Desdi_3229 [AGA70623.1]; Desdi_3231 [AGA70625.1]; Desdi_3417 [AGA70803.1]
GT5 (1): Desdi_2210 [AGA69643.1]
GT26 (1): Desdi_3420 [AGA70806.1]
GT28 (3): Desdi_2806 [AGA70218.1]; Desdi_0541 [AGA68074.1]; Desdi_3085 [AGA70490.1]
GT32 (1): Desdi_2898 [AGA70310.1]
GT35 (1): Desdi_2213 [AGA69646.1]
GT51 (2): Desdi_0190 [AGA67747.1]; Desdi_0392 [AGA67938.1]
GT84+GH189+GH94 (1): Desdi_0291 [AGA67840.1]
GT111 (1): Desdi_3188 [AGA70582.1]
GT119 (4): Desdi_2807 [AGA70219.1]; Desdi_2339 [AGA69764.1]; Desdi_3057 [AGA70462.1]; Desdi_2732 [AGA70147.1]
GT121 (1): Desdi_0839 [AGA68363.1]
GTnc (1): Desdi_1214 [AGA68726.1]
CE4 (4): Desdi_2573 [AGA69989.1]; Desdi_0950 [AGA68469.1]; Desdi_2087 [AGA69530.1]; Desdi_3383 [AGA70774.1]
CE7 (1): Desdi_0279 [AGA67828.1]
CBM34+GH13+GH77 (1): Desdi_2209 [AGA69642.1]
CBM48+GH13 (1): Desdi_2214 [AGA69647.1]
CBM50 (11): Desdi_1684 [AGA69173.1]; Desdi_0914 [AGA68434.1]; Desdi_1379 [AGA68884.1]; Desdi_1878 [AGA69327.1]; Desdi_1945 [AGA69393.1]; Desdi_2020 [AGA69465.1]; Desdi_3078 [AGA70483.1]; Desdi_2445 [AGA69869.1]; Desdi_3136 [AGA70537.1]; Desdi_3155 [AGA70556.1]; Desdi_3459 [AGA70845.1]
CBM50+CBM50 (2): Desdi_0102 [AGA67670.1]; Desdi_3154 [AGA70555.1]
CBM50+GH18 (1): Desdi_3382 [AGA70773.1]
CBM54 (1): Desdi_3152 [AGA70553.1]

Name of this entry: Desulfitobacterium dichloroeliminans LMG P-21439.